Ribosome - Photobacterium piscicola
KEGG pathway ppil03010
Organism: Photobacterium piscicola (Prokaryotes > Bacteria > other Gammaproteobacteria > Photobacterium)
The steps and any description are KEGG's general ones. This genome's genes are matched to them by orthology.
Only part of this genome's gene assignments is listed here.
Class: Genetic Information Processing > Translation

Genes
rplA (ACJZU6_00665): large subunit ribosomal protein L1 [K02863]
rplJ (ACJZU6_00660): large subunit ribosomal protein L10 [K02864]
rplK (ACJZU6_00670): large subunit ribosomal protein L11 [K02867]
rplM (ACJZU6_03450): 50S ribosomal protein L13 [K02871]
rplN (ACJZU6_03010): large subunit ribosomal protein L14 [K02874]
rplO (ACJZU6_03055): large subunit ribosomal protein L15 [K02876]
rplP (ACJZU6_02995): large subunit ribosomal protein L16 [K02878]
rplQ (ACJZU6_03090): large subunit ribosomal protein L17 [K02879]
rplR (ACJZU6_03040): large subunit ribosomal protein L18 [K02881]
rplT (ACJZU6_10170): large subunit ribosomal protein L20 [K02887]
rplU (ACJZU6_14495): large subunit ribosomal protein L21 [K02888]
rplV (ACJZU6_02985): large subunit ribosomal protein L22 [K02890]
rplW (ACJZU6_02970): large subunit ribosomal protein L23 [K02892]
rplX (ACJZU6_03015): large subunit ribosomal protein L24 [K02895]
rplY (ACJZU6_08350): large subunit ribosomal protein L25 [K02897]
rpmA (ACJZU6_14490): large subunit ribosomal protein L27 [K02899]
rpmB (ACJZU6_02425): large subunit ribosomal protein L28 [K02902]
rpmC (ACJZU6_03000): large subunit ribosomal protein L29 [K02904]
rplC (ACJZU6_02960): large subunit ribosomal protein L3 [K02906]
rpmD (ACJZU6_03050): large subunit ribosomal protein L30 [K02907]
rpmE (ACJZU6_02680): large subunit ribosomal protein L31 [K02909]
rpmF (ACJZU6_06765): large subunit ribosomal protein L32 [K02911]
rpmG (ACJZU6_02430): large subunit ribosomal protein L33 [K02913]
rpmH (ACJZU6_01705): large subunit ribosomal protein L34 [K02914]
rpmI (ACJZU6_10175): large subunit ribosomal protein L35 [K02916]
rpmJ (ACJZU6_03065): large subunit ribosomal protein L36 [K02919]
ykgO (ACJZU6_09715): large subunit ribosomal protein L36 [K02919]
rplE (ACJZU6_03020): large subunit ribosomal protein L5 [K02931]
rplL (ACJZU6_00655): large subunit ribosomal protein L7/L12 [K02935]
rplI (ACJZU6_00200): large subunit ribosomal protein L9 [K02939]
rpsA (ACJZU6_10930): small subunit ribosomal protein S1 [K02945]
rpsK (ACJZU6_03075): small subunit ribosomal protein S11 [K02948]
rpsL (ACJZU6_02935): small subunit ribosomal protein S12 [K02950]
rpsM (ACJZU6_03070): small subunit ribosomal protein S13 [K02952]
rpsN (ACJZU6_03025): small subunit ribosomal protein S14 [K02954]
rpsO (ACJZU6_13555): small subunit ribosomal protein S15 [K02956]
rpsP (ACJZU6_04450): small subunit ribosomal protein S16 [K02959]
rpsQ (ACJZU6_03005): small subunit ribosomal protein S17 [K02961]
rpsR (ACJZU6_00205): small subunit ribosomal protein S18 [K02963]
rpsS (ACJZU6_02980): small subunit ribosomal protein S19 [K02965]
rpsB (ACJZU6_04770): small subunit ribosomal protein S2 [K02967]
rpsU (ACJZU6_14315): small subunit ribosomal protein S21 [K02970]
rpsC (ACJZU6_02990): small subunit ribosomal protein S3 [K02982]
rpsD (ACJZU6_03080): small subunit ribosomal protein S4 [K02986]
rpsE (ACJZU6_03045): small subunit ribosomal protein S5 [K02988]
rpsF (ACJZU6_00215): small subunit ribosomal protein S6 [K02990]
rpsG (ACJZU6_02940): small subunit ribosomal protein S7 [K02992]
rpsH (ACJZU6_03030): small subunit ribosomal protein S8 [K02994]
rpsI (ACJZU6_03455): small subunit ribosomal protein S9 [K02996]
